Vitamin B6 metabolism - Borrelia finlandensis
KEGG pathway bff00750
Organism: Borrelia finlandensis (Prokaryotes > Bacteria > Spirochaetota > Borreliella)
Projected from a reference pathway through KEGG orthologs, so not all of it need apply to this organism.
Class: Metabolism > Metabolism of cofactors and vitamins

Reactions
- Pyridoxal => Pyridoxal phosphate. ATP + Pyridoxal <=> ADP + Pyridoxal phosphate (R00174, EC 2.7.1.35). Catalysed by pyridoxine kinase: QIA19_04405.
- Pyridoxine => Pyridoxine phosphate. ATP + Pyridoxine <=> ADP + Pyridoxine phosphate (R01909, EC 2.7.1.35). Catalysed by pyridoxine kinase: QIA19_04405.
- Pyridoxamine => Pyridoxamine phosphate. ATP + Pyridoxamine <=> ADP + Pyridoxamine phosphate (R02493, EC 2.7.1.35). Catalysed by pyridoxine kinase: QIA19_04405.
